A KEGG organism pathway
Organism: Thermocrinis albus (Prokaryotes > Bacteria > Aquificota > Thermocrinis)
Derived from the reference map by orthology, which does not show that the pathway is active here.

Reactions:
* (Z)-But-2-ene-1,2,3-tricarboxylate <=> (2S,3R)-3-Hydroxybutane-1,2,3-tricarboxylate. (2S,3R)-3-Hydroxybutane-1,2,3-tricarboxylate <=> (Z)-But-2-ene-1,2,3-tricarboxylate + H2O (R04425, EC 4.2.1.99). Catalysed by aconitate hydratase A / 2-methylisocitrate dehydratase: Thal_0685.
* Propanoyl-CoA <=> Propionyladenylate. Propionyladenylate + CoA <=> AMP + Propanoyl-CoA (R00926, EC 6.2.1.1). Catalysed by acetyl-CoA synthetase: Thal_0782.
* Propionyladenylate <=> Propanoate. ATP + Propanoate <=> Diphosphate + Propionyladenylate (R01354, EC 6.2.1.1). Catalysed by acetyl-CoA synthetase: Thal_0782.
* Propanoyl-CoA => 2-Oxobutanoate. 2 Oxidized ferredoxin + 2-Oxobutanoate + CoA <=> 2 Reduced ferredoxin + Propanoyl-CoA + CO2 + 2 H+ (R01199, EC 1.2.7.1). Catalysed by pyruvate ferredoxin oxidoreductase alpha subunit: Thal_0663, Thal_0793; pyruvate ferredoxin oxidoreductase beta subunit: Thal_0662, Thal_0792; pyruvate ferredoxin oxidoreductase delta subunit: Thal_0660; pyruvate ferredoxin oxidoreductase gamma subunit: Thal_0661, Thal_0791.
* Enzyme N6-(dihydrolipoyl)lysine => Enzyme N6-(lipoyl)lysine. Enzyme N6-(dihydrolipoyl)lysine + NAD+ <=> Enzyme N6-(lipoyl)lysine + NADH + H+ (R07618, EC 1.8.1.4). Catalysed by dihydrolipoyl dehydrogenase: Thal_1190.
* Acetyl-CoA => Malonyl-CoA. ATP + Acetyl-CoA + HCO3- <=> ADP + Orthophosphate + Malonyl-CoA (R00742, EC 6.4.1.2). Catalysed by acetyl-CoA carboxylase, biotin carboxylase subunit: Thal_0790; acetyl-CoA carboxylase carboxyl transferase subunit alpha: Thal_0345; acetyl-CoA carboxylase carboxyl transferase subunit beta: Thal_1525; acetyl-CoA carboxylase biotin carboxyl carrier protein: Thal_1534.
* Succinate <=> Succinyl-CoA. ATP + Succinate + CoA <=> ADP + Orthophosphate + Succinyl-CoA (R00405, EC 6.2.1.5). Catalysed by succinyl-CoA synthetase alpha subunit: Thal_1156; succinyl-CoA synthetase beta subunit: Thal_1461.

Name of this pathway: Propanoate metabolism - Thermocrinis albus
KEGG pathway tal00640
Class: Metabolism > Carbohydrate metabolism
